Pathway: Sulfur relay system - Acetobacter oryzifermentans
KEGG pathway asv04122
Organism: Acetobacter oryzifermentans (Prokaryotes > Bacteria > Alphaproteobacteria > Acetobacter)
The steps and any description are KEGG's general ones. This genome's genes are matched to them by orthology.
Only part of this genome's gene assignments is listed here.
Class: Genetic Information Processing > Folding, sorting and degradation

Ubiquitin and ubiquitin-like proteins (Ubls) are signalling messengers that control many cellular functions, such as cell proliferation, apoptosis, and DNA repair. It is suggested that Ub-protein modification evolved from prokaryotic sulfurtransfer systems. Molybdenum cofactor (Moco) and thiamin are sulfur-containing cofactors whose biosynthesis includes a key sulfur transfer step that uses unique sulfur carrier proteins, MoaD and ThiS. Ubiquitin, MoaD, and ThiS are all structurally related proteins whose C-termini are activated through adenylation by homologous E1-like enzymes. s2T biosynthesis may share similar chemistry with Moco and thiamin synthesis. In Saccharomyces cerevisiae, Urm1 and Uba4 function as part of a ubl protein conjugation system, though they have sequence homology to bacterial sulfur-transfer enzymes and the ability to function in sulfur transfer.

Interactions and regulation (reference wiring, genes placed by orthology):
* Key: -> activation, -| inhibition, => induced expression, =| repressed expression, --- binding, -+- dissociation, ..> indirect effect, -/- lost interaction, ... state change.
* WG31_12840 [iscS]/WG31_12845 [iscS] -> WG31_02365 [TST]/WG31_06485 [TST]
* WG31_12840 [iscS]/WG31_12845 [iscS] -> WG31_03590 [moeB]

Genes:
* WG31_12830: tRNA 2-thiouridylase [K00566; EC 2.8.1.13]
* WG31_02365: thiosulfate sulfurtransferase [K01011; EC 2.8.1.1, 2.8.1.2]
* WG31_06485: thiosulfate sulfurtransferase [K01011; EC 2.8.1.1, 2.8.1.2]
* WG31_06030: thiamine biosynthesis protein [K03154]
* WG31_05970: molybdopterin synthase catalytic subunit [K03635; EC 2.8.1.12]
* moaC (WG31_06610): molybdenum cofactor biosynthesis protein MoaC [K03637; EC 4.6.1.17]
* WG31_09645: molybdopterin biosynthesis protein B [K03638; EC 2.7.7.75]
* WG31_06120: molybdenum cofactor biosynthesis protein A [K03639; EC 4.1.99.22]
* WG31_12840: cysteine desulfurase [K04487; EC 2.8.1.7]
* WG31_12845: cysteine desulfurase [K04487; EC 2.8.1.7]
* WG31_03590: adenylyltransferase [K21029; EC 2.7.7.80]
